Organism: Lampropedia aestuarii. Proteins placed by automatic annotation (unreviewed entries).

Sub-pathway: UDP-alpha-D-glucuronate from UDP-alpha-D-glucose
Step 1 of 1: UDP-glucose 6-dehydrogenase (EC 1.1.1.22). Genes: E8K88_07240 (A0A4S5BNP8)
  UDP-alpha-D-glucose + 2 NAD(+) + H2O = UDP-alpha-D-glucuronate + 2 NADH + 3 H(+) [RHEA:23596]

Pathway: UDP-alpha-D-glucuronate biosynthesis (nucleotide-sugar biosynthesis) in Lampropedia aestuarii.
